L-methionine biosynthesis via salvage pathway in Shimia gijangensis

Class: Amino-acid biosynthesis. Proteins placed by automatic annotation (unreviewed entries).

Sub-pathway: S-methyl-5-thio-alpha-D-ribose 1-phosphate from S-methyl-5'-thioadenosine (phosphorylase route)
Step 1 of 1: S-methyl-5'-thioadenosine phosphorylase (EC 2.4.2.28). Genes: mtnP (SAMN05444000_11780, A0A1M6P6F1)
  S-methyl-5'-thioadenosine + phosphate = 5-(methylsulfanyl)-alpha-D-ribose 1-phosphate + adenine [RHEA:11852]
